# Vesicle trafficking > post-Golgi trafficking > target membrane fusion > regulation > regulatory protein (VPS45)

Organism: Magnolia biondii
Source: MapMan bin assignment (PLAZA 5.0)

Genes assigned to this bin (1):
- MBI11_g07422_MAGBIO

Identifier: 22.3.5.2.1
Parent bin: Vesicle trafficking > post-Golgi trafficking > target membrane fusion > regulation
